# Cell wall > cutin and suberin > cutin polyester synthesis > BDG-type lysophospholipase

Organism: Arabidopsis thaliana
Source: MapMan bin assignment (Mercator4 X4, Ensembl Plants 39)

Genes assigned to this bin (5):
AT4G24140, AT5G17720, AT5G17780, AT5G41900, BDG1

Identifier: 21.9.5.1
Parent bin: Cell wall > cutin and suberin > cutin polyester synthesis
